# Solute transport > primary active transport > V-type ATPase complex > peripheral V1 subcomplex > subunit H

Organism: Petunia axillaris
Source: MapMan bin assignment (PLAZA 5.0)

Genes assigned to this bin (2):
- Peaxi162Scf00062g00013
- Peaxi162Scf01313g00235

Identifier: 24.1.1.2.8
Parent bin: Solute transport > primary active transport > V-type ATPase complex > peripheral V1 subcomplex
